# Inositol phosphate metabolism - Clinocottus analis (woolly sculpin)
KEGG pathway cana00562
Organism: Clinocottus analis (woolly sculpin) (Eukaryotes > Animals > Fishes > other Teleostei)
Projected from a reference pathway through KEGG orthologs, so not all of it need apply to this organism.
Class: Metabolism > Carbohydrate metabolism

[Inositol phosphate metabolism, PI=> PIP2 => Ins(1,4,5)P3 => Ins(1,3,4,5)P4 (module M00130, complete in this genome)]
1) 1-Phosphatidyl-D-myo-inositol => 1-Phosphatidyl-1D-myo-inositol 4-phosphate. ATP + 1-Phosphatidyl-D-myo-inositol <=> ADP + 1-Phosphatidyl-1D-myo-inositol 4-phosphate (R03361, EC 2.7.1.67). Catalysed by phosphatidylinositol 4-kinase A: pi4kaa (137783603), pi4kab (137805065); phosphatidylinositol 4-kinase type 2: pi4k2b (137793010), pi4k2a (137795256); phosphatidylinositol 4-kinase B: 137780670, pi4kb (137781088).
2) 1-Phosphatidyl-1D-myo-inositol 4-phosphate => 1-Phosphatidyl-D-myo-inositol 4,5-bisphosphate. ATP + 1-Phosphatidyl-1D-myo-inositol 4-phosphate <=> ADP + 1-Phosphatidyl-D-myo-inositol 4,5-bisphosphate (R03469, EC 2.7.1.68). Catalysed by 1-phosphatidylinositol-4-phosphate 5-kinase: 137782093, pip5k1ba (137783847), 137784472, pip5k1ca (137795519), pip5k1bb (137804956); phosphatidylinositol-4-phosphate 5-kinase-like protein 1: pip5kl1 (137784079), 137805161.
3) 1-Phosphatidyl-D-myo-inositol 4,5-bisphosphate => D-myo-Inositol 1,4,5-trisphosphate. 1-Phosphatidyl-D-myo-inositol 4,5-bisphosphate + H2O <=> D-myo-Inositol 1,4,5-trisphosphate + 1,2-Diacyl-sn-glycerol (R03435, EC 3.1.4.11). Catalysed by phosphatidylinositol phospholipase C, gamma-1: 137793594, plcg1 (137800155); phosphatidylinositol phospholipase C, delta: plcd4b (137782988), plcd3a (137786572), plcd1a (137788616), plcd4a (137793913), 137804240, 137804748; phosphatidylinositol phospholipase C, beta: plcb1 (137779532), plcb1l (137785465), 137785466, plcb2 (137787638), plcb3 (137792196); phosphatidylinositol phospholipase C, gamma-2: plcg2 (137804435); phosphatidylinositol phospholipase C, epsilon: plce1 (137789899); phosphatidylinositol phospholipase C, zeta: 137804069; phosphatidylinositol phospholipase C, eta: plch1 (137790397), plch2b (137796078), plch2a (137800027).
4) D-myo-Inositol 1,4,5-trisphosphate => 1D-myo-Inositol 1,3,4,5-tetrakisphosphate. ATP + D-myo-Inositol 1,4,5-trisphosphate <=> ADP + 1D-myo-Inositol 1,3,4,5-tetrakisphosphate (R03433, EC 2.7.1.127). Catalysed by 1D-myo-inositol-triphosphate 3-kinase: itpkb (137785615), itpka (137787967), itpkcb (137790241), itpkca (137802261).

[Inositol phosphate metabolism, Ins(1,3,4)P3 => phytate (module M00132, complete in this genome)]
1) 1D-myo-Inositol 1,3,4-trisphosphate => 1D-myo-Inositol 1,3,4,6-tetrakisphosphate. ATP + 1D-myo-Inositol 1,3,4-trisphosphate <=> ADP + 1D-myo-Inositol 1,3,4,6-tetrakisphosphate (R03429, EC 2.7.1.159). Catalysed by inositol-1,3,4-trisphosphate 5/6-kinase / inositol-tetrakisphosphate 1-kinase: itpk1b (137787310), 137791132.
2) 1D-myo-Inositol 1,3,4,6-tetrakisphosphate => 1D-myo-Inositol 1,3,4,5,6-pentakisphosphate. ATP + 1D-myo-Inositol 1,3,4,6-tetrakisphosphate <=> ADP + 1D-myo-Inositol 1,3,4,5,6-pentakisphosphate (R03478, EC 2.7.1.140). Catalysed by inositol-polyphosphate multikinase: ipmkb (137789771).
3) 1D-myo-Inositol 1,3,4,5,6-pentakisphosphate => Phytic acid. Phytic acid + ADP <=> 1D-myo-Inositol 1,3,4,5,6-pentakisphosphate + ATP (R05202, EC 2.7.1.158). Catalysed by inositol-pentakisphosphate 2-kinase: ippk (137798842).

[Inositol phosphate metabolism, Ins(1,3,4,5)P4 => Ins(1,3,4)P3 => myo-inositol (module M00131, partly present)]
1) 1D-myo-Inositol 1,3,4,5-tetrakisphosphate => 1D-myo-Inositol 1,3,4-trisphosphate. 1D-myo-Inositol 1,3,4,5-tetrakisphosphate + H2O <=> 1D-myo-Inositol 1,3,4-trisphosphate + Orthophosphate (R03430, EC 3.1.3.56). Catalysed by inositol polyphosphate 5-phosphatase INPP5A: inpp5l (137779056), 137779455.
2) 1D-myo-Inositol 1,3,4-trisphosphate => D-myo-Inositol 3,4-bisphosphate. 1D-myo-Inositol 1,3,4-trisphosphate + H2O <=> D-myo-Inositol 3,4-bisphosphate + Orthophosphate (R03427, EC 3.1.3.57). Catalysed by inositol polyphosphate 1-phosphatase: inpp1 (137795920).
3) D-myo-Inositol 3,4-bisphosphate => 1D-myo-Inositol 3-phosphate. D-myo-Inositol 3,4-bisphosphate + H2O <=> 1D-myo-Inositol 3-phosphate + Orthophosphate (R04372, EC 3.1.3.66). Catalysed by inositol polyphosphate-4-phosphatase: inpp4aa (137782546), inpp4b (137792958), 137793920.
4) 1D-myo-Inositol 3-phosphate => myo-Inositol. Reaction R01187. No gene is listed for this step.

[Further reactions]
* 1-Phosphatidyl-D-myo-inositol => Inositol 1-phosphate. 1-Phosphatidyl-D-myo-inositol + H2O <=> Inositol 1-phosphate + 1,2-Diacyl-sn-glycerol (R03332, EC 3.1.4.11, 4.6.1.13). Catalysed by phosphatidylinositol phospholipase C, gamma-1: 137793594, plcg1; 1-phosphatidylinositol phosphodiesterase: 137780818, si:dkey-266f7.9 (137785094); phosphatidylinositol phospholipase C, delta: plcd4b, plcd3a, plcd1a, plcd4a, 137804240, 137804748; phosphatidylinositol phospholipase C, beta: plcb1, plcb1l, 137785466, plcb2, plcb3; phosphatidylinositol phospholipase C, gamma-2: plcg2; phosphatidylinositol phospholipase C, epsilon: plce1; phosphatidylinositol phospholipase C, zeta: 137804069; phosphatidylinositol phospholipase C, eta: plch1, plch2b, plch2a.
* 3-Oxopropanoate => Acetyl-CoA. 3-Oxopropanoate + CoA + NAD+ <=> Acetyl-CoA + CO2 + NADH + H+ (R00705, EC 1.2.1.18, 1.2.1.27). Catalysed by malonate-semialdehyde dehydrogenase (acetylating) / methylmalonate-semialdehyde dehydrogenase: 137785379, 137787633.
* 3-Oxopropanoate => Acetyl-CoA. 3-Oxopropanoate + CoA + NADP+ <=> Acetyl-CoA + CO2 + NADPH + H+ (R00706, EC 1.2.1.18). Catalysed by malonate-semialdehyde dehydrogenase (acetylating) / methylmalonate-semialdehyde dehydrogenase: 137785379, 137787633.
* Glycerone phosphate => D-Glyceraldehyde 3-phosphate. D-Glyceraldehyde 3-phosphate <=> Glycerone phosphate (R01015, EC 5.3.1.1). Catalysed by triosephosphate isomerase (TIM): tpi1b (137781582), 137784947.
* myo-Inositol => D-Glucuronate. myo-Inositol + Oxygen <=> D-Glucuronate + H2O (R01184, EC 1.13.99.1). Catalysed by inositol oxygenase: miox (137804605).
* myo-Inositol => 1-Phosphatidyl-D-myo-inositol. CDP-diacylglycerol + myo-Inositol <=> CMP + 1-Phosphatidyl-D-myo-inositol (R01802, EC 2.7.8.11). Catalysed by CDP-diacylglycerol--inositol 3-phosphatidyltransferase: cdipt (137786288), 137786289.
* 1-Phosphatidyl-D-myo-inositol => 1-Phosphatidyl-1D-myo-inositol 3-phosphate. ATP + 1-Phosphatidyl-D-myo-inositol <=> ADP + 1-Phosphatidyl-1D-myo-inositol 3-phosphate (R03362, EC 2.7.1.137, 2.7.1.154). Catalysed by phosphatidylinositol 3-kinase: pik3c3 (137791974); phosphatidylinositol-4-phosphate 3-kinase: pik3c2b (137796254), pik3c2a (137799782), pik3c2g (137804340).
* 1-Phosphatidyl-1D-myo-inositol 3-phosphate => 1-Phosphatidyl-D-myo-inositol. 1-Phosphatidyl-1D-myo-inositol 3-phosphate + H2O <=> 1-Phosphatidyl-D-myo-inositol + Orthophosphate (R03363, EC 3.1.3.64, 3.1.3.67). Catalysed by myotubularin: mtm1 (137792279); phosphatidylinositol-3,4,5-trisphosphate 3-phosphatase and dual-specificity protein phosphatase PTEN: 137779725, ptenb (137801846).
* Phosphatidylinositol-3,4,5-trisphosphate => 1-Phosphatidyl-D-myo-inositol 4,5-bisphosphate. Phosphatidylinositol-3,4,5-trisphosphate + H2O <=> 1-Phosphatidyl-D-myo-inositol 4,5-bisphosphate + Orthophosphate (R04513, EC 3.1.3.67). Catalysed by phosphatidylinositol-3,4,5-trisphosphate 3-phosphatase and dual-specificity protein phosphatase PTEN: 137779725, ptenb.
* 1-Phosphatidyl-D-myo-inositol 4,5-bisphosphate => 1-Phosphatidyl-1D-myo-inositol 4-phosphate. 1-Phosphatidyl-D-myo-inositol 4,5-bisphosphate + H2O <=> 1-Phosphatidyl-1D-myo-inositol 4-phosphate + Orthophosphate (R04404, EC 3.1.3.36). Catalysed by inositol polyphosphate 5-phosphatase INPP5B/F: inpp5b (137781553), ocrl (137794681); inositol polyphosphate 5-phosphatase INPP5E: inpp5e (137804900); synaptojanin: synj1 (137803135).
* 1-Phosphatidyl-1D-myo-inositol 4-phosphate => 1-Phosphatidyl-1D-myo-inositol 3,4-bisphosphate. ATP + 1-Phosphatidyl-1D-myo-inositol 4-phosphate <=> ADP + 1-Phosphatidyl-1D-myo-inositol 3,4-bisphosphate (R05795, EC 2.7.1.154). Catalysed by phosphatidylinositol-4-phosphate 3-kinase: pik3c2b, pik3c2a, pik3c2g.
* 1-Phosphatidyl-1D-myo-inositol 3,4-bisphosphate => 1-Phosphatidyl-1D-myo-inositol 3-phosphate. 1-Phosphatidyl-1D-myo-inositol 3,4-bisphosphate + H2O <=> 1-Phosphatidyl-1D-myo-inositol 3-phosphate + Orthophosphate (R07299, EC 3.1.3.66). Catalysed by inositol polyphosphate-4-phosphatase: inpp4aa, inpp4b, 137793920.
* 1-Phosphatidyl-1D-myo-inositol 3-phosphate => 1-Phosphatidyl-1D-myo-inositol 3,5-bisphosphate. ATP + 1-Phosphatidyl-1D-myo-inositol 3-phosphate <=> ADP + 1-Phosphatidyl-1D-myo-inositol 3,5-bisphosphate (R05802, EC 2.7.1.150). Catalysed by 1-phosphatidylinositol-3-phosphate 5-kinase: pikfyve (137782713).
* 1-Phosphatidyl-1D-myo-inositol 3,5-bisphosphate => 1-Phosphatidyl-1D-myo-inositol 5-phosphate. 1-Phosphatidyl-1D-myo-inositol 3,5-bisphosphate + H2O <=> 1-Phosphatidyl-1D-myo-inositol 5-phosphate + Orthophosphate (R10928, EC 3.1.3.95). Catalysed by myotubularin: mtm1; myotubularin-related protein 1/2: mtmr1a (137792452), mtmr2 (137802976); myotubularin-related protein 3/4: mtmr4 (137802534), mtmr3 (137805013); myotubularin-related protein 6/7/8: mtmr6 (137788996), 137794961, mtmr7a (137795622); myotubularin-related protein 14: 137795312, mtmr14 (137796290).
* 1-Phosphatidyl-1D-myo-inositol 5-phosphate => 1-Phosphatidyl-D-myo-inositol 4,5-bisphosphate. ATP + 1-Phosphatidyl-1D-myo-inositol 5-phosphate <=> ADP + 1-Phosphatidyl-D-myo-inositol 4,5-bisphosphate (R05803, EC 2.7.1.149). Catalysed by 1-phosphatidylinositol-5-phosphate 4-kinase: pip4k2aa (137788448), 137792825, 137796337, pip4k2ca (137800857).
* 1-Phosphatidyl-D-myo-inositol 4,5-bisphosphate => Phosphatidylinositol-3,4,5-trisphosphate. ATP + 1-Phosphatidyl-D-myo-inositol 4,5-bisphosphate <=> ADP + Phosphatidylinositol-3,4,5-trisphosphate (R04545, EC 2.7.1.153). Catalysed by phosphatidylinositol-4,5-bisphosphate 3-kinase catalytic subunit alpha/beta/delta: 137778971, pik3cb (137790599), zgc:158659 (137791989), 137795621, pik3cd (137800649); phosphatidylinositol-4,5-bisphosphate 3-kinase catalytic subunit gamma: pik3cg (137791873), si:rp71-17i16.5 (137800638).
* Phosphatidylinositol-3,4,5-trisphosphate => 1-Phosphatidyl-1D-myo-inositol 3,4-bisphosphate. Phosphatidylinositol-3,4,5-trisphosphate + H2O <=> 1-Phosphatidyl-1D-myo-inositol 3,4-bisphosphate + Orthophosphate (R09827, EC 3.1.3.36, 3.1.3.86). Catalysed by inositol polyphosphate 5-phosphatase INPP5B/F: inpp5b, ocrl; phosphatidylinositol-3,4,5-trisphosphate 5-phosphatase 1: inpp5d (137794680); phosphatidylinositol-3,4,5-trisphosphate 5-phosphatase 2: inppl1a (137790642), inppl1b (137793469); inositol polyphosphate 5-phosphatase INPP5E: inpp5e; synaptojanin: synj1.
* 1-Phosphatidyl-1D-myo-inositol 3,5-bisphosphate => 1-Phosphatidyl-1D-myo-inositol 3-phosphate. 1-Phosphatidyl-1D-myo-inositol 3,5-bisphosphate + H2O <=> 1-Phosphatidyl-1D-myo-inositol 3-phosphate + Orthophosphate (R12124, EC 3.1.3.-). Catalysed by phosphatidylinositol 3,5-bisphosphate 5-phosphatase: fig4a (137785815).
* 1-Phosphatidyl-1D-myo-inositol 4-phosphate => 1-Phosphatidyl-D-myo-inositol. 1-Phosphatidyl-1D-myo-inositol 4-phosphate + H2O <=> 1-Phosphatidyl-D-myo-inositol + Orthophosphate (R11680, EC 3.1.3.-). Catalysed by phosphatidylinositol 4-phosphatase: sacm1lb (137781593), sacm1la (137801736); phosphatidylinositol 4-phosphatase: inpp5f (137779943).
* D-myo-Inositol 1,4,5-trisphosphate => 1D-myo-Inositol 1,4-bisphosphate. D-myo-Inositol 1,4,5-trisphosphate + H2O <=> 1D-myo-Inositol 1,4-bisphosphate + Orthophosphate (R03394, EC 3.1.3.56). Catalysed by inositol polyphosphate 5-phosphatase INPP5A: inpp5l, 137779455.
* 1D-myo-Inositol 1,4-bisphosphate => myo-Inositol 4-phosphate. 1D-myo-Inositol 1,4-bisphosphate + H2O <=> myo-Inositol 4-phosphate + Orthophosphate (R03393, EC 3.1.3.57). Catalysed by inositol polyphosphate 1-phosphatase: inpp1.
* D-myo-Inositol 1,4,5-trisphosphate => 1D-myo-Inositol 1,4,5,6-tetrakisphosphate. ATP + D-myo-Inositol 1,4,5-trisphosphate <=> ADP + 1D-myo-Inositol 1,4,5,6-tetrakisphosphate (R05800, EC 2.7.1.151). Catalysed by inositol-polyphosphate multikinase: ipmkb.
* 1D-myo-Inositol 1,4,5,6-tetrakisphosphate => 1D-myo-Inositol 1,3,4,5,6-pentakisphosphate. ATP + 1D-myo-Inositol 1,4,5,6-tetrakisphosphate <=> ADP + 1D-myo-Inositol 1,3,4,5,6-pentakisphosphate (R05801, EC 2.7.1.151). Catalysed by inositol-polyphosphate multikinase: ipmkb.
* 1D-myo-Inositol 1,3,4,5-tetrakisphosphate => D-myo-Inositol 1,4,5-trisphosphate. 1D-myo-Inositol 1,3,4,5-tetrakisphosphate + H2O <=> D-myo-Inositol 1,4,5-trisphosphate + Orthophosphate (R03434, EC 3.1.3.62). Catalysed by multiple inositol-polyphosphate phosphatase / 2,3-bisphosphoglycerate 3-phosphatase: 137779903, 137780067, minpp1b (137801840).
* 1D-myo-Inositol 1,3,4-trisphosphate => 1D-myo-Inositol 1,3,4,5-tetrakisphosphate. ATP + 1D-myo-Inositol 1,3,4-trisphosphate <=> ADP + 1D-myo-Inositol 1,3,4,5-tetrakisphosphate (R03428, EC 2.7.1.159). Catalysed by inositol-1,3,4-trisphosphate 5/6-kinase / inositol-tetrakisphosphate 1-kinase: itpk1b, 137791132.
* Phytic acid => 1-Diphosinositol pentakisphosphate. ATP + Phytic acid <=> ADP + 1-Diphosinositol pentakisphosphate (R05799, EC 2.7.4.24). Catalysed by inositol-hexakisphosphate/diphosphoinositol-pentakisphosphate 1-kinase: ppip5k1a (137786224), ppip5k1b (137803725).
* 5-PP-InsP5 => 1D-myo-Inositol 1,5-bis(diphosphate) 2,3,4,6-tetrakisphosphate. ATP + 5-PP-InsP5 <=> ADP + 1D-myo-Inositol 1,5-bis(diphosphate) 2,3,4,6-tetrakisphosphate (R08964, EC 2.7.4.24). Catalysed by inositol-hexakisphosphate/diphosphoinositol-pentakisphosphate 1-kinase: ppip5k1a, ppip5k1b.
* D-myo-Inositol 1,3-bisphosphate => Inositol 1-phosphate. D-myo-Inositol 1,3-bisphosphate + H2O <=> Inositol 1-phosphate + Orthophosphate (R03330, EC 3.1.3.64). Catalysed by myotubularin: mtm1.
* 1D-myo-Inositol 3,4,5,6-tetrakisphosphate <=> 1D-myo-Inositol 1,3,4,5,6-pentakisphosphate. ATP + 1D-myo-Inositol 3,4,5,6-tetrakisphosphate <=> ADP + 1D-myo-Inositol 1,3,4,5,6-pentakisphosphate (R03479, EC 2.7.1.134). Catalysed by inositol-1,3,4-trisphosphate 5/6-kinase / inositol-tetrakisphosphate 1-kinase: itpk1b, 137791132.
* D-Glucose 6-phosphate <=> 1D-myo-Inositol 3-phosphate (R07324, EC 5.5.1.4). Catalysed by myo-inositol-1-phosphate synthase: 137802605.

[Modules complete in this genome]
* Inositol phosphate metabolism, PI=> PIP2 => Ins(1,4,5)P3 => Ins(1,3,4,5)P4 (M00130)
* Inositol phosphate metabolism, Ins(1,3,4)P3 => phytate (M00132)
